Urea degradation in Aureimonas fodinaquatilis

Class: Nitrogen metabolism. Proteins placed by automatic annotation (unreviewed entries).

Sub-pathway: CO(2) and NH(3) from urea (urease route)
Step 1 of 1: urease (EC 3.5.1.5). Genes: ureB (FPY71_02520, A0A5B0DYY1), ureC (FPY71_02525, A0A5B0E1L7)
  urea + 2 H2O + H(+) = hydrogencarbonate + 2 NH4(+) [RHEA:20557]
